# Protein modification > targeting peptide maturation > mitochondrion

Organism: Physcomitrium patens
Source: MapMan bin assignment (PLAZA 5.0)

Protein modification > targeting peptide maturation > mitochondrion > IMP inner mitochondrial membrane signal peptidase heterodimer (2):
- LOC112286756 (uncharacterized LOC112286756)
- Pp3c12_21820

Protein modification > targeting peptide maturation > mitochondrion > MPP mitochondrial signal peptidase heterodimer (5):
- Pp3c11_12620
- LOC112280315 (mitochondrial-processing peptidase subunit alpha)
- LOC112293601 (putative mitochondrial-processing peptidase subunit beta, mitochondrial)
- LOC112280859 (mitochondrial-processing peptidase subunit alpha)
- LOC112290603 (mitochondrial-processing peptidase subunit alpha)

Protein modification > targeting peptide maturation > mitochondrion > preprotein processing peptidase (ICP55) (2):
LOC112275366, LOC112289748

Protein modification > targeting peptide maturation > mitochondrion > mitochondrial intermediate peptidase (OCT1/MIP) (3):
LOC112293047, LOC112295568, LOC112295983

Protein modification > targeting peptide maturation > mitochondrion > preprotein processing peptidase (ATP23) (2):
LOC112273065, LOC112276659

Protein modification > targeting peptide maturation > mitochondrion > targeting peptid degrading peptidase (PreP) (1):
LOC112282483

Identifier: 18.11.2
Parent bin: Protein modification > targeting peptide maturation
Child terms with annotated genes: Protein modification > targeting peptide maturation > mitochondrion > IMP inner mitochondrial membrane signal peptidase heterodimer (2); Protein modification > targeting peptide maturation > mitochondrion > MPP mitochondrial signal peptidase heterodimer (5); Protein modification > targeting peptide maturation > mitochondrion > preprotein processing peptidase (ICP55) (2); Protein modification > targeting peptide maturation > mitochondrion > mitochondrial intermediate peptidase (OCT1/MIP) (3); Protein modification > targeting peptide maturation > mitochondrion > preprotein processing peptidase (ATP23) (2); Protein modification > targeting peptide maturation > mitochondrion > targeting peptid degrading peptidase (PreP) (1)
